L-serine biosynthesis in Pectobacterium atrosepticum SCRI1043

Class: Amino-acid biosynthesis. Proteins placed by automatic annotation (unreviewed entries).

Sub-pathway: L-serine from 3-phospho-D-glycerate
Step 1 of 3: phosphoglycerate dehydrogenase (EC 1.1.1.95); 2-oxoglutarate reductase (EC 1.1.1.399). Genes: serA (ECA3905, Q6D094)
  (2R)-3-phosphoglycerate + NAD(+) = 3-phosphooxypyruvate + NADH + H(+) [RHEA:12641]
  (R)-2-hydroxyglutarate + NAD(+) = 2-oxoglutarate + NADH + H(+) [RHEA:49612]
Step 3 of 3: phosphoserine phosphatase (EC 3.1.3.3). Genes: serB (ECA0465, Q6D9Z8)
  O-phospho-L-serine + H2O = L-serine + phosphate [RHEA:21208]
  O-phospho-D-serine + H2O = D-serine + phosphate [RHEA:24873]
